Pathway: Galactose metabolism - Rhodoferax ferrireducens
KEGG pathway rfr00052
Organism: Rhodoferax ferrireducens (Prokaryotes > Bacteria > Betaproteobacteria > Rhodoferax)
The steps and any description are KEGG's general ones. This genome's genes are matched to them by orthology.
Class: Metabolism > Carbohydrate metabolism

Galactonate degradation, De Ley-Doudoroff pathway, galactonate => glycerate-3P (module M00552, complete in this genome):
(1) D-Galactonate => 2-Dehydro-3-deoxy-D-galactonate. D-Galactonate <=> 2-Dehydro-3-deoxy-D-galactonate + H2O (R03033, EC 4.2.1.6). Catalysed by galactonate dehydratase: Rfer_0951.
(2) 2-Dehydro-3-deoxy-D-galactonate => 2-Dehydro-3-deoxy-6-phospho-D-galactonate. ATP + 2-Dehydro-3-deoxy-D-galactonate <=> ADP + 2-Dehydro-3-deoxy-6-phospho-D-galactonate (R03387, EC 2.7.1.58). Catalysed by 2-dehydro-3-deoxygalactonokinase: Rfer_0949, Rfer_0937, Rfer_0962.
(3) 2-Dehydro-3-deoxy-6-phospho-D-galactonate => D-Glyceraldehyde 3-phosphate. 2-Dehydro-3-deoxy-6-phospho-D-galactonate <=> Pyruvate + D-Glyceraldehyde 3-phosphate (R01064, EC 4.1.2.21). Catalysed by 2-dehydro-3-deoxyphosphogalactonate aldolase: Rfer_0950, Rfer_0938, Rfer_0961.
(4) D-Glyceraldehyde 3-phosphate => 3-Phospho-D-glyceroyl phosphate. D-Glyceraldehyde 3-phosphate + Orthophosphate + NAD+ <=> 3-Phospho-D-glyceroyl phosphate + NADH + H+ (R01061, EC 1.2.1.12). Catalysed by glyceraldehyde 3-phosphate dehydrogenase (phosphorylating): Rfer_4111.
(5) 3-Phospho-D-glyceroyl phosphate => 3-Phospho-D-glycerate. ATP + 3-Phospho-D-glycerate <=> ADP + 3-Phospho-D-glyceroyl phosphate (R01512, EC 2.7.2.3). Catalysed by phosphoglycerate kinase: Rfer_3690.

Further reactions:
- UDP-alpha-D-galactose <=> UDP-glucose. UDP-glucose <=> UDP-alpha-D-galactose (R00291, EC 5.1.3.2). Catalysed by UDP-glucose 4-epimerase: Rfer_0713.
- D-Tagatose 6-phosphate <=> D-Tagatose 1,6-bisphosphate. D-Tagatose 6-phosphate + ATP <=> D-Tagatose 1,6-bisphosphate + ADP (R03236, EC 2.7.1.11). Catalysed by ATP-dependent phosphofructokinase / diphosphate-dependent phosphofructokinase: Rfer_1479, Rfer_0362.
- alpha-D-Glucose <=> alpha-D-Glucose 6-phosphate. ATP + alpha-D-Glucose <=> ADP + alpha-D-Glucose 6-phosphate (R01786, EC 2.7.1.2). Catalysed by glucokinase: Rfer_1121.
- D-Glucose 1-phosphate <=> alpha-D-Glucose 6-phosphate (R00959, EC 5.4.2.2). Catalysed by phosphoglucomutase: Rfer_1145.

Modules complete in this genome:
- Galactonate degradation, De Ley-Doudoroff pathway, galactonate => glycerate-3P (M00552)
